EMBL GEMs Acinetobacter larvae BRTC 1: Glycine and Serine Metabolism
Organism: Acinetobacter larvae BRTC 1
7 reactions and 8 genes.
The model file names no subsystems; reactions are grouped by the subsystem or pathway that their identifiers have in BiGG, VMH, KEGG or MetaCyc, so a group may be only a fragment of its pathway.

reaction | equation | compartment | EC | gene rule | PMID
Phosphoglycerate dehydrogenase | 3-Phospho-D-glycerate + NAD+ → 3-Phosphohydroxypyruvate + H+ + NADH | cytosol | 1.1.1.95 | WP_067551662.1 | -
Phosphoserine transaminase | 3-Phosphohydroxypyruvate + L-Glutamate → 2-Oxoglutarate + O-Phospho-L-serine | cytosol | 2.6.1.52 | WP_067556549.1 | -
Phosphoserine phosphatase (L-serine) | H2O + O-Phospho-L-serine → Phosphate + L-Serine | cytosol | 3.1.3.3 | WP_067555630.1 or WP_067558517.1 | -
Glycine hydroxymethyltransferase, reversible | L-Serine + 5,6,7,8-Tetrahydrofolate ⇌ Glycine + H2O + 5,10-Methylenetetrahydrofolate | cytosol | 2.1.2.1 | WP_067553021.1 | -
Glycine C-acetyltransferase | Acetyl-CoA + Glycine ⇌ L-2-Amino-3-oxobutanoate + CoA | cytosol | 2.3.1.37 | - | -
L-serine deaminase | L-Serine → Ammonium + Pyruvate | cytosol | 4.3.1.19 | WP_067555121.1 or WP_067556438.1 | -
D-serine deaminase | D-Serine → Ammonium + Pyruvate | cytosol | 4.3.1.18 | WP_067554730.1 | -